A KEGG organism pathway
Organism: Vibrio ostreae (Prokaryotes > Bacteria > other Gammaproteobacteria > Vibrio)
The steps and any description are KEGG's general ones. This genome's genes are matched to them by orthology.
Only part of this genome's gene assignments is listed here.

Reaction sequence 1:
(1) Pimeloyl-[acyl-carrier protein] => 8-Amino-7-oxononanoate. Pimeloyl-[acyl-carrier protein] + L-Alanine <=> 8-Amino-7-oxononanoate + Acyl-carrier protein + CO2 (R10124, EC 2.3.1.47). Catalysed by 8-amino-7-oxononanoate synthase: bioF (KNV97_09285).
(2) New starting compound: Pimeloyl-CoA => 8-Amino-7-oxononanoate. Pimeloyl-CoA + L-Alanine <=> 8-Amino-7-oxononanoate + CoA + CO2 (R03210, EC 2.3.1.47). Catalysed by 8-amino-7-oxononanoate synthase: bioF.
(3) 8-Amino-7-oxononanoate => 7,8-Diaminononanoate. S-Adenosyl-L-methionine + 8-Amino-7-oxononanoate <=> S-Adenosyl-4-methylthio-2-oxobutanoate + 7,8-Diaminononanoate (R03231, EC 2.6.1.62). Catalysed by adenosylmethionine---8-amino-7-oxononanoate aminotransferase: bioA (KNV97_09275).
(4) 7,8-Diaminononanoate => Dethiobiotin. ATP + 7,8-Diaminononanoate + CO2 <=> ADP + Orthophosphate + Dethiobiotin (R03182, EC 6.3.3.3). Catalysed by dethiobiotin synthetase: bioD (KNV97_09295).
(5) Dethiobiotin => Biotin. Dethiobiotin + Sulfur donor + 2 S-Adenosyl-L-methionine + 2 e- + 2 H+ <=> Biotin + 2 L-Methionine + 2 5'-Deoxyadenosine (R01078, EC 2.8.1.6). Catalysed by biotin synthase: bioB (KNV97_09280).

Reaction sequence 2 (genes listed for only part of it):
(1) Malonyl-[acyl-carrier protein] => Malonyl-[acp] methyl ester. S-Adenosyl-L-methionine + Malonyl-[acyl-carrier protein] <=> S-Adenosyl-L-homocysteine + Malonyl-[acp] methyl ester (R09543, EC 2.1.1.197). Catalysed by malonyl-CoA O-methyltransferase: bioC (KNV97_09290).
(2) Malonyl-[acp] methyl ester => 3-Ketoglutaryl-[acp] methyl ester. Malonyl-[acp] methyl ester + Malonyl-[acyl-carrier protein] <=> 3-Ketoglutaryl-[acp] methyl ester + CO2 + Acyl-carrier protein (R10115, EC 2.3.1.179, 2.3.1.41). Catalysed by 3-oxoacyl-[acyl-carrier-protein] synthase I: fabB (KNV97_07455); 3-oxoacyl-[acyl-carrier-protein] synthase II: fabF (KNV97_02985), fabF (KNV97_08035).
(3) 3-Ketoglutaryl-[acp] methyl ester => 3-Hydroxyglutaryl-[acp] methyl ester. 3-Ketoglutaryl-[acp] methyl ester + NADPH + H+ <=> 3-Hydroxyglutaryl-[acp] methyl ester + NADP+ (R10116, EC 1.1.1.100). Catalysed by 3-oxoacyl-[acyl-carrier protein] reductase: KNV97_00585, fabG (KNV97_08025).
(4) 3-Hydroxyglutaryl-[acp] methyl ester => Enoylglutaryl-[acp] methyl ester. 3-Hydroxyglutaryl-[acp] methyl ester <=> Enoylglutaryl-[acp] methyl ester + H2O (R10117, EC 4.2.1.59). Catalysed by 3-hydroxyacyl-[acyl-carrier-protein] dehydratase: fabZ (KNV97_06665).
(5) Enoylglutaryl-[acp] methyl ester => Glutaryl-[acp] methyl ester. Reaction R10118.
(6) Glutaryl-[acp] methyl ester => 3-Ketopimeloyl-[acp] methyl ester. Glutaryl-[acp] methyl ester + Malonyl-[acyl-carrier protein] <=> 3-Ketopimeloyl-[acp] methyl ester + CO2 + Acyl-carrier protein (R10119, EC 2.3.1.179, 2.3.1.41). Catalysed by 3-oxoacyl-[acyl-carrier-protein] synthase I: fabB; 3-oxoacyl-[acyl-carrier-protein] synthase II: fabF.
(7) 3-Ketopimeloyl-[acp] methyl ester => 3-Hydroxypimeloyl-[acp] methyl ester. 3-Ketopimeloyl-[acp] methyl ester + NADPH + H+ <=> 3-Hydroxypimeloyl-[acp] methyl ester + NADP+ (R10120, EC 1.1.1.100). Catalysed by 3-oxoacyl-[acyl-carrier protein] reductase: KNV97_00585, fabG.
(8) 3-Hydroxypimeloyl-[acp] methyl ester => Enoylpimeloyl-[acp] methyl ester. 3-Hydroxypimeloyl-[acp] methyl ester <=> Enoylpimeloyl-[acp] methyl ester + H2O (R10121, EC 4.2.1.59). Catalysed by 3-hydroxyacyl-[acyl-carrier-protein] dehydratase: fabZ.
(9) Enoylpimeloyl-[acp] methyl ester => Pimeloyl-[acyl-carrier protein] methyl ester. Reaction R10122.
(10) Pimeloyl-[acyl-carrier protein] methyl ester => Pimeloyl-[acyl-carrier protein]. Pimeloyl-[acyl-carrier protein] methyl ester + H2O <=> Pimeloyl-[acyl-carrier protein] + Methanol (R09725, EC 3.1.1.85). Catalysed by pimeloyl-[acyl-carrier protein] methyl ester esterase: bioH (KNV97_19715).

Further reactions:
8-Amino-7-(carboxyamino)nonanoate => Dethiobiotin. 8-Amino-7-(carboxyamino)nonanoate + ATP <=> Dethiobiotin + ADP + Orthophosphate (R12934, EC 6.3.3.3). Catalysed by dethiobiotin synthetase: bioD.
Biotin => Biotinyl-5'-AMP. ATP + Biotin <=> Diphosphate + Biotinyl-5'-AMP (R01074, EC 6.3.4.15). Catalysed by BirA family transcriptional regulator, biotin operon repressor / biotin---[acetyl-CoA-carboxylase] ligase: birA (KNV97_17525).
Biotinyl-5'-AMP => Holo-[carboxylase]. Biotinyl-5'-AMP + Apo-[carboxylase] <=> AMP + Holo-[carboxylase] (R05145, EC 6.3.4.15). Catalysed by BirA family transcriptional regulator, biotin operon repressor / biotin---[acetyl-CoA-carboxylase] ligase: birA.

Name of this pathway: Biotin metabolism - Vibrio ostreae
KEGG pathway vos00780
Class: Metabolism > Metabolism of cofactors and vitamins

Modules complete in this genome:
Biotin biosynthesis, pimeloyl-ACP/CoA => biotin (M00123)
